DTTP biosynthesis in Fructilactobacillus fructivorans

Class: Pyrimidine metabolism. Proteins placed by automatic annotation (unreviewed entries).

Member: thymidylate synthase (EC 2.1.1.45). Genes: thyA (LfDm3_0041, A0A0C1M7X9)
  dUMP + (6R)-5,10-methylene-5,6,7,8-tetrahydrofolate = 7,8-dihydrofolate + dTMP [RHEA:12104]
